Agmatine biosynthesis in Salmonella enterica subsp. enterica serovar Typhimurium str. SL1344

Class: Amine and polyamine biosynthesis. Proteins placed by automatic annotation (unreviewed entries).

Sub-pathway: agmatine from L-arginine
Step 1 of 1: arginine decarboxylase (EC 4.1.1.19). Genes: speA (SL1344_3062, A0A0H3NLX1)
  L-arginine + H(+) = agmatine + CO2 [RHEA:17641]
